AGORA2 Paenibacillus senegalensis JC66: Unassigned
Organism: Paenibacillus senegalensis JC66
5 reactions and 4 genes.
Reactions are grouped by the subsystem they have in other AGORA2 strains.

1. Propanoate:CoA ligase (AMP-forming) irreversible
   ATP + proton + Propionate => Propinol adenylate + Diphosphate  (cytoplasm)
   Genes: PSHG_RS04225

2. Propinol Adenylate:Coa Ligase (AMP-Forming) Ec:6.2.1.17 Ec:6.2.1.1
   Propinol adenylate + Coenzyme A <=> AMP + proton + Propanoyl-CoA  (cytoplasm)
   Genes: PSHG_RS04225

3. ATP:(R)-Glycerate 3-Phosphotransferase Ec:2.7.1.31
   ATP + D-glycerate => 3-Phospho-D-glycerate + ADP + proton  (cytoplasm)
   Genes: PSHG_RS16135 or PSHG_RS26445

4. Isocitrate:NADP+ Oxidoreductase (Decarboxylating) Ec:1.1.1.42
   Isocitrate + Nicotinamide adenine dinucleotide phosphate <=> oxalatosuccinate(3-) + proton + Nicotinamide adenine dinucleotide phosphate - reduced  (cytoplasm)
   Genes: PSHG_RS09000

5. Oxalosuccinate:NADP+ Oxidoreductase (Decarboxylating) Ec:1.1.1.42
   oxalatosuccinate(3-) + proton => 2-Oxoglutarate + Carbon dioxide  (cytoplasm)
   Genes: PSHG_RS09000